Coenzyme A biosynthesis in Comamonas testosteroni

Class: Cofactor biosynthesis. Proteins placed by automatic annotation (unreviewed entries).

Sub-pathway: CoA from (R)-pantothenate
Step 1 of 5: pantothenate kinase (EC 2.7.1.33). Genes: coaX (DZC30_06000, A0A373FR84), coaX (NCTC10698_04695, A0A8B4SBV9)
  (R)-pantothenate + ATP = (R)-4'-phosphopantothenate + ADP + H(+) [RHEA:16373]
Step 3 of 5: phosphopantothenoylcysteine decarboxylase (EC 4.1.1.36); phosphopantothenate--cysteine ligase (CTP) (EC 6.3.2.5). Genes: coaBC (DZC30_10690, A0A373FLR0), coaBC (NCTC10698_01463, A0A8B4S2A8)
  N-[(R)-4-phosphopantothenoyl]-L-cysteine + H(+) = (R)-4'-phosphopantetheine + CO2 [RHEA:16793]
  (R)-4'-phosphopantothenate + L-cysteine + CTP = N-[(R)-4-phosphopantothenoyl]-L-cysteine + CMP + diphosphate + H(+) [RHEA:19397]
Step 4 of 5: pantetheine-phosphate adenylyltransferase (EC 2.7.7.3). Genes: coaD (DZC30_20650, A0A373F7U0), coaD_2 (NCTC10698_04337, A0A8B4S8D5)
  (R)-4'-phosphopantetheine + ATP + H(+) = 3'-dephospho-CoA + diphosphate [RHEA:19801]
Step 5 of 5: dephospho-CoA kinase (EC 2.7.1.24). Genes: coaE (DZC30_01910, A0A373FQX3), coaE (NCTC10698_01066, A0A8B4RZS7)
  3'-dephospho-CoA + ATP = ADP + CoA + H(+) [RHEA:18245]
